DTDP-L-rhamnose biosynthesis in Caballeronia zhejiangensis

Class: Carbohydrate biosynthesis. Proteins placed by automatic annotation (unreviewed entries).

Member: dTDP-4-dehydrorhamnose 3,5-epimerase (EC 5.1.3.13). Genes: BG60_33025 (A0A656QNF8)
  dTDP-4-dehydro-6-deoxy-alpha-D-glucose = dTDP-4-dehydro-beta-L-rhamnose [RHEA:16969]
Member: dTDP-4-dehydrorhamnose reductase (EC 1.1.1.133). Genes: BG60_17600 (A0A656QHA0), BG60_33030 (A0A656QKX6)
  dTDP-beta-L-rhamnose + NADP(+) = dTDP-4-dehydro-beta-L-rhamnose + NADPH + H(+) [RHEA:21796]
